Glutamate metabolism in Luteipulveratus halotolerans C296001
Subsystem of EMBL GEMs Luteipulveratus halotolerans C296001, a genome-scale metabolic model of Luteipulveratus halotolerans C296001. It holds 4 reactions and 6 genes.
The model file names no subsystems; reactions are grouped by the subsystem or pathway that their identifiers have in BiGG, VMH, KEGG or MetaCyc, so a group may be only a fragment of its pathway.

- L-Glutamine + H2O => L-Glutamate + Ammonium in the cytosol. Glutaminase (EC 6.3.5.5), encoded by WP_050669509.1 or WP_050671321.1.
- L-Glutamate + H2O + NAD+ => 2-Oxoglutarate + H+ + NADH + Ammonium in the cytosol. Glutamate dehydrogenase  NAD (EC 1.4.1.4), encoded by WP_050670092.1.
- L-Glutamate + H2O + NADP+ <=> 2-Oxoglutarate + H+ + NADPH + Ammonium in the cytosol. Glutamate dehydrogenase (NADP) (EC 1.4.1.4), encoded by WP_050670670.1.
- 2-Oxoglutarate + L-Glutamine + H+ + NADPH => 2 L-Glutamate + NADP+ in the cytosol. Glutamate synthase (NADPH) (EC 1.4.1.13), encoded by WP_050669614.1 and WP_050669615.1.

Genes: WP_050670092.1, WP_050670670.1, WP_050669509.1, WP_050671321.1, WP_050669614.1, WP_050669615.1